D-ribose degradation in Azospirillum lipoferum 4B

Class: Carbohydrate metabolism. Proteins placed by automatic annotation (unreviewed entries).

Sub-pathway: D-ribose 5-phosphate from beta-D-ribopyranose
Step 2 of 2: ribokinase (EC 2.7.1.15). Genes: rsbK (AZOLI_p20179, G7ZD77)
  D-ribose + ATP = D-ribose 5-phosphate + ADP + H(+) [RHEA:13697]

Not placed at a step:
Member: deoxyribokinase (EC 2.7.1.229). Genes: deoK (AZOLI_p20643, G7ZDV2)
  2-deoxy-D-ribose + ATP = 2-deoxy-D-ribose 5-phosphate + ADP + H(+) [RHEA:30871]
